EMBL GEMs Mycoplasma fermentans M64, a genome-scale metabolic model of Mycoplasma fermentans M64: subsystems with one or two reactions
The model file names no subsystems; reactions are grouped by the subsystem or pathway that their identifiers have in BiGG, VMH, KEGG or MetaCyc, so a group may be only a fragment of its pathway.

Vitamins and Cofactor Biosynthesis
1. Acyl Carrier Protein Synthase, EC 3.6.1.-
   CoA + H2O => 2 H+ + Pantetheine 4'-phosphate + Adenosine 3',5'-bisphosphate  (cytosol)
   Genes: WP_013354374.1

Nucleotides and nucleic acids
1. Deoxycytidine kinase, EC 2.7.1.145, 2.7.1.213, 2.7.1.74
   ATP + Deoxycytidine => ADP + DCMP + H+  (cytosol)
   Genes: WP_013354641.1

Nucleotides
1. Adenylate kinase (d form)
   DAMP + DATP <=> 2 DADP  (cytosol)
   Genes: WP_013354846.1
2. Adenylate kinase
   CTP + DCMP <=> CDP + DCDP  (cytosol)

TCA cycle
1. Pyruvate dehydrogenase (dihydrolipoamide dehydrogenase) reversible, EC 1.8.1.4
   NAD+ + Dihydrolipoamide => H+ + NADH + Lipoamide  (cytosol)
   Genes: WP_013527083.1
2. Oxoglutarate dehydrogenase (lipoamide), EC 1.2.4.2
   2-Oxoglutarate + H+ + Lipoamide <=> CO2 + S Succinyldihydrolipoamide  (cytosol)

Citric Acid Cycle
1. Oxoglutarate dehydrogenase (dihydrolipoamide S-succinyltransferase), EC 2.3.1.61
   CoA + S Succinyldihydrolipoamide => Succinyl-CoA + Dihydrolipoamide  (cytosol)

Ubiquinone Biosynthesis
1. S-adenosylmethione:2-demthylmenaquinone methyltransferase (menaquinone 8)
   2-Demethylmenaquinone 8 + S-Adenosyl-L-methionine + H+ => S-Adenosyl-L-homocysteine + Menaquinol 8  (cytosol)

Alanine and Aspartate Metabolism
1. Asparagine synthetase, EC 6.3.1.1
   L-Aspartate + ATP + Ammonium => AMP + L-Asparagine + H+ + Diphosphate  (cytosol)
   Genes: WP_015510814.1

Threonine and Lysine Metabolism
1. L-allo-threonine dehydrogenase, EC 1.1.1.381
   L-Allo-threonine + NADP+ <=> L-2-Amino-3-oxobutanoate + H+ + NADPH  (cytosol)

Aromatic Compound degradation
1. Benzoate CoA ligase, EC 6.2.1.25
   ATP + CoA + 4 H+ + Benzoate => AMP + Diphosphate + Benzoyl-CoA  (cytosol)
2. Benzoylsuccinyl-CoA thiolase
   CoA + 4 H+ + O-Succinylbenzoyl-CoA <=> Succinyl-CoA + Benzoyl-CoA  (cytosol)

Nitrogen metabolism
1. Carbamate kinase, EC 2.7.2.2
   ATP + CO2 + Ammonium <=> ADP + Carbamoyl phosphate + 2 H+  (cytosol)
   Genes: WP_013354651.1
2. Glutamate dehydrogenase (NAD), EC 1.4.1.3
   L-Glutamate + H2O + NAD+ <=> 2-Oxoglutarate + 2 H+ + NADH + Ammonia  (cytosol)

Glycerolipid Synthesis
1. CDAPPA HP, EC 3.6.1.26
   H2O + CDP-Diacylglycerol Hp specific => CMP + 2 H+ + Phosphatidic acid Hp specific  (cytosol)
2. DASYN HP, EC 2.7.7.41
   CTP + H+ + Phosphatidic acid Hp specific <=> Diphosphate + CDP-Diacylglycerol Hp specific  (cytosol)
   Genes: WP_013355060.1

Purine and Pyrimidine Biosynthesis
1. CTP synthase (glutamine), EC 6.3.4.2
   ATP + L-Glutamine + H2O + UTP => ADP + CTP + L-Glutamate + 2 H+ + Phosphate  (cytosol)
   Genes: WP_013527073.1
2. Guanylate kinase  GMPdATP, EC 2.7.4.8
   DATP + GMP <=> DADP + GDP  (cytosol)
   Genes: WP_013527123.1

Purine metabolism
1. Deoxyadenosine kinase, EC 2.7.1.76
   ATP + Deoxyadenosine => ADP + DAMP + H+  (cytosol)
   Genes: WP_013354641.1

Transport, Outer Membrane
1. Fatty acid (dodecanoate) transport via facilitated irreversible diffusion (extracellular to periplasm)
   Dodecanoate (n-C12:0) [extracellular space] => Dodecanoate (n-C12:0) [periplasm]

Secondary transporters
1. 2-dehydro-3-deoxy-D-gluconate transport via proton symport, reversible
   2-Dehydro-3-deoxy-D-gluconate [extracellular space] + H+ [extracellular space] <=> 2-Dehydro-3-deoxy-D-gluconate [cytosol] + H+ [cytosol]

Fatty Acid Metabolism
1. FAO10
   ATP + 9 CoA + 7 FAD + 8 H2O + 8 NAD+ + Octadecenoate (n-C18:1) => 9 Acetyl-CoA + AMP + 7 FADH2 + 8 H+ + 8 NADH + Diphosphate  (cytosol)
2. Fatty acid oxidation (octadecanoate)
   ATP + 9 CoA + 8 FAD + 8 H2O + 8 NAD+ + Octadecanoate (n-C18:0) => 9 Acetyl-CoA + AMP + 8 FADH2 + 8 H+ + 8 NADH + Diphosphate  (cytosol)

Fructose and mannose metabolism
1. D Fructose 1 phosphate D glyceraldehyde 3 phosphate lyase, EC 4.1.2.13
   D-Fructose 1-phosphate <=> Dihydroxyacetone phosphate + D-Glyceraldehyde  (cytosol)
   Genes: WP_013354420.1

Phosphate and sulfur
1. FMN dependent monooxygenase  isethionate
   O2 + Flavin mononucleotide reduced + Isethionate => FMN + Glycolaldehyde + H+ + H2O + Sulfite  (cytosol)

Membrane bioenergetics
1. FMN reductase  NADPH dependent
   FMN + H+ + NADPH => NADP+ + Flavin mononucleotide reduced  (cytosol)
   Genes: WP_013354747.1

Glycine, serine and threonine metabolism
1. Glycine-cleavage complex, EC 1.4.4.2
   Glycine + H+ + Lipoylprotein => CO2 + S Aminomethyldihydrolipoylprotein  (cytosol)

One carbon pool by folate
1. Glycine cleavage complex, EC 2.1.2.10
   5,6,7,8-Tetrahydrofolate + S Aminomethyldihydrolipoylprotein => 5,10-Methylenetetrahydrofolate + Ammonium + Dihydrolipolprotein  (cytosol)

Glycine and Serine Metabolism
1. Glycine hydroxymethyltransferase, reversible, EC 2.1.2.1
   L-Serine + 5,6,7,8-Tetrahydrofolate <=> Glycine + H2O + 5,10-Methylenetetrahydrofolate  (cytosol)
   Genes: WP_013354370.1
2. Glycine C-acetyltransferase, EC 2.3.1.37
   Acetyl-CoA + Glycine <=> L-2-Amino-3-oxobutanoate + CoA  (cytosol)

Putative Transporters
1. 4-aminobutyrate/glutamate antiport
   4-Aminobutanoate [cytosol] + L-Glutamate [extracellular space] <=> L-Glutamate [cytosol] + 4-Aminobutanoate [extracellular space]

Glycerolipid metabolism
1. D-Glyceraldehyde dehydrogenase, EC 1.2.1.3
   D-Glyceraldehyde + H2O + NAD+ => (R)-Glycerate + 2 H+ + NADH  (cytosol)
   Genes: WP_049764038.1

Glycogen Metabolism
1. Glycogen hydrolysis by samylases
   1124 H2O + Glycogen (n=1500 repeat units) (glc alpha 1,4/6 glc) => 750 D-Glucose + 375 Maltose  (extracellular space)
   Genes: WP_013527015.1

Starch and sucrose metabolism
1. Alpha glucosidase, EC 3.2.1.20
   H2O + Maltose => 2 D-Glucose  (cytosol)
   Genes: WP_013527013.1
2. Maltose phosphorylase, EC 2.4.1.8
   Maltose + Phosphate => D-Glucose + Beta D Glucose 1 phosphate  (cytosol)
   Genes: WP_013527012.1

Wood Ljungadhl Pathway
1. 5,10-methylenetetrahydrofolate reductase (Ferredoxin) Electron bifurcating
   H+ + 5,10-Methylenetetrahydrofolate + 2 NADH + Ferredoxin (oxidized form 4:2) <=> 5-Methyltetrahydrofolate + 2 NAD+ + Ferredoxin (reduced form 4:2)  (cytosol)

Energy Metabolism
1. NAD:FAD oxidoreductase
   FADH2 + 2 NAD+ + Ferredoxin (reduced form 4:2) <=> FAD + 2 NADH + Ferredoxin (oxidized form 4:2)  (cytosol)

NAD Metabolism
1. Nicotinate-mononucleotide adenylyltransferase, EC 6.3.5.1
   ATP + Deamino-NAD+ + L-Glutamine + H2O => AMP + L-Glutamate + H+ + NAD+ + Diphosphate  (cytosol)
   Genes: WP_013526586.1
2. Purine nucleoside phosphorylase, EC 2.4.2.1
   Phosphate + N Ribosylnicotinamide C11H15N2O5 <=> H+ + Nicotinamide + Alpha-D-Ribose 1-phosphate  (cytosol)
   Genes: WP_013526885.1

Nicotinate and nicotinamide metabolism
1. NAPRTase, EC 2.4.2.11
   H+ + Nicotinate + 5-Phospho-alpha-D-ribose 1-diphosphate => Nicotinate D-ribonucleotide + Diphosphate  (cytosol)
   Genes: WP_013526966.1

Other
1. Ammomnium proton dissociation
   H+ + Ammonia <=> Ammonium  (cytosol)
   Genes: none (spontaneous)

Biomass and maintenance functions
1. Nucleoside-triphosphatase (ATP), EC 3.6.4.9
   ATP + H2O => ADP + H+ + Phosphate  (cytosol)
   Genes: WP_013354365.1 or WP_013527125.1 or WP_013527202.1
2. ATP maintenance requirement, EC 3.6.1.15, 3.6.1.3, 3.6.1.5
   ATP + H2O => ADP + H+ + Phosphate  (cytosol)
   Genes: none (spontaneous)

Sulfur metabolism
1. PAPSSH, EC 3.6.2.2
   H2O + 3'-Phosphoadenylyl sulfate => 2 H+ + Adenosine 3',5'-bisphosphate + Sulfate  (cytosol)
2. Sulfite reductase (ferredoxin dependent)
   8 H+ + Sulfite + 3 Ferredoxin (reduced form 4:2) => 3 H2O + Hydrogen sulfide + 3 Ferredoxin (oxidized form 4:2)  (cytosol)

Gluconeogenesis
1. Pyruvate dehydrogenase (lipoamide), EC 1.2.4.1
   H+ + Pyruvate + Lipoamide => CO2 + S-Acetyldihydrolipoamide  (cytosol)
2. Pyruvate dehydrogenase (dihydrolipoamide) reversible, EC 2.3.1.12
   CoA + S-Acetyldihydrolipoamide <=> Acetyl-CoA + Dihydrolipoamide  (cytosol)

Anaplerotic Reactions
1. Inorganic diphosphatase, EC 3.6.1.1
   H2O + Diphosphate => H+ + 2 Phosphate  (cytosol)
   Genes: WP_013355049.1 or WP_013527050.1
2. Inorganic triphosphatase, EC 3.6.1.25
   H2O + Inorganic triphosphate => H+ + Phosphate + Diphosphate  (cytosol)

Histidine metabolism
1. Phosphoribosylpyrophosphate synthetase, EC 2.7.6.1
   ATP + Alpha-D-Ribose 5-phosphate <=> AMP + H+ + 5-Phospho-alpha-D-ribose 1-diphosphate  (cytosol)
   Genes: WP_013354975.1

SUC transport
1. Sucrose transport in via ABC transport
   ATP [cytosol] + H2O [cytosol] + Sucrose [extracellular space] => ADP [cytosol] + H+ [cytosol] + Phosphate [cytosol] + Sucrose [cytosol]

Cofactor and Prosthetic Group Metabolism
1. Hydrogen peroxide reductase (thioredoxin), EC 1.11.1.16
   Hydrogen peroxide + Reduced thioredoxin => 2 H2O + Oxidized thioredoxin  (cytosol)
   Genes: WP_013354398.1 and WP_013354996.1

Glycine, serine, alanine, and threonine metabolism
1. L-allo-Threonine Aldolase, EC 4.1.2.5
   L-Allo-threonine => Acetaldehyde + Glycine  (cytosol)
   Genes: WP_013354370.1
2. Threonine aldolase, EC 4.1.2.5
   L-Threonine => Acetaldehyde + Glycine  (cytosol)
   Genes: WP_013354370.1

UREA CYCLE
1. Urease, EC 3.5.1.5
   2 H+ + H2O + Urea => CO2 + 2 Ammonium  (cytosol)